Organism: Oryza sativa Kitaake
Source: MapMan bin assignment (PLAZA 5.0)

Subgroup 1 (99):
OsKitaake01g223700 OsKitaake08g200400 OsKitaake01g490500 OsKitaake05g278300 OsKitaake11g008600 OsKitaake01g301800 OsKitaake05g114600 OsKitaake01g271200 OsKitaake12g200200 OsKitaake01g315200 OsKitaake11g009000 OsKitaake04g246800 OsKitaake01g381100 OsKitaake01g380300 OsKitaake05g241300 OsKitaake05g207100 OsKitaake01g062400 OsKitaake06g041600 OsKitaake12g001600 OsKitaake03g332800 OsKitaake09g141300 OsKitaake01g380800 OsKitaake09g029800 OsKitaake05g123900 OsKitaake04g064300
OsKitaake05g266200 OsKitaake01g102400 OsKitaake10g207000 OsKitaake03g277600 OsKitaake01g313300 OsKitaake01g396000 OsKitaake01g222500 OsKitaake09g100600 OsKitaake02g269600 OsKitaake02g063800 OsKitaake10g056700 OsKitaake01g385000 OsKitaake03g346100 OsKitaake03g345200 OsKitaake05g196300 OsKitaake09g100500 OsKitaake05g114500 OsKitaake03g420100 OsKitaake06g234100 OsKitaake07g216200 OsKitaake09g059400 OsKitaake03g169100 OsKitaake05g270000 OsKitaake12g012400 OsKitaake01g380700
OsKitaake02g297700 OsKitaake11g009100 OsKitaake07g008500 OsKitaake04g016775 OsKitaake05g005833 OsKitaake02g116600 OsKitaake01g248500 OsKitaake05g265000 OsKitaake01g062300 OsKitaake12g001884 OsKitaake01g059300 OsKitaake01g380200 OsKitaake12g012300 OsKitaake11g008800 OsKitaake05g278800 OsKitaake05g235000 OsKitaake07g132100 OsKitaake03g159800 OsKitaake12g013000 OsKitaake07g099400 OsKitaake05g027700 OsKitaake11g235300 OsKitaake01g132100 OsKitaake08g139300 OsKitaake08g098300
OsKitaake11g137900 OsKitaake02g348300 OsKitaake12g140400 OsKitaake11g008700 OsKitaake01g325600 OsKitaake07g274800 OsKitaake04g252500 OsKitaake05g082000 OsKitaake03g375900 OsKitaake04g163800 OsKitaake12g012700 OsKitaake05g022400 OsKitaake08g077400 OsKitaake01g249200 OsKitaake06g032800 OsKitaake05g059000 OsKitaake06g168000 OsKitaake07g207400 OsKitaake05g206900 OsKitaake12g012800 OsKitaake04g213500 OsKitaake02g162100 OsKitaake05g207000 OsKitaake01g266700

Subgroup 2 (6):
OsKitaake12g223900, OsKitaake01g323500, OsKitaake03g069500, OsKitaake10g204900, OsKitaake05g228900, OsKitaake01g072000

MapMan bin: RNA biosynthesis > transcriptional regulation > WRKY transcription factor activity
Identifier: 15.5.22
Parent bin: RNA biosynthesis > transcriptional regulation
Child terms with annotated genes: RNA biosynthesis > transcriptional regulation > WRKY transcription factor activity > transcription factor (WRKY) (99); RNA biosynthesis > transcriptional regulation > WRKY transcription factor activity > WRKY-regulatory transcriptional co-factor (VQ) (6)
